Organism: Dioscorea dumetorum
Source: MapMan bin assignment (PLAZA 5.0)

Nucleobase cation transporter (7):
DDU049G0160, DDU049G0308, DDU051G0002, DDU051G0008, DDU148G0015, DDU876G0018, DDU914G0050

MapMan bin: Solute transport > carrier-mediated transport > APC superfamily > NCS-1 family
Identifier: 24.2.3.2
Parent bin: Solute transport > carrier-mediated transport > APC superfamily
Child terms with annotated genes: Solute transport > carrier-mediated transport > APC superfamily > NCS-1 family > nucleobase cation transporter (PLUTO) (7)
